Gluconeogenesis in Clostridium thermopalmarium DSM 5974

Class: Carbohydrate biosynthesis. Proteins placed by automatic annotation (unreviewed entries).

Member: fructose-bisphosphatase (EC 3.1.3.11). Genes: fbp (CPAL_02080, A0A2T0AZC6)
  beta-D-fructose 1,6-bisphosphate + H2O = beta-D-fructose 6-phosphate + phosphate [RHEA:11064]
Member: glucose-6-phosphate isomerase (EC 5.3.1.9). Genes: pgi (CPAL_20670, A0A2T0APN0)
  alpha-D-glucose 6-phosphate = beta-D-fructose 6-phosphate [RHEA:11816]
Member: triose-phosphate isomerase (EC 5.3.1.1). Genes: tpiA (CPAL_08960, A0A2T0AUY4)
  D-glyceraldehyde 3-phosphate = dihydroxyacetone phosphate [RHEA:18585]
Member: L-serine ammonia-lyase (EC 4.3.1.17). Genes: sdhB (CPAL_05530, A0A2T0AXV4)
  L-serine = pyruvate + NH4(+) [RHEA:19169]
Member: pyruvate carboxylase (EC 6.4.1.1). Genes: cfiB_2 (CPAL_15340, A0A2T0AR73)
  hydrogencarbonate + pyruvate + ATP = oxaloacetate + ADP + phosphate + H(+) [RHEA:20844]
